MapMan bin: Photosynthesis > photophosphorylation > photosystem I > LHC-I complex > component LHCa2
Species: Oryza sativa ssp. indica
Database: MapMan bin assignment (PLAZA 5.0)
Identifier: 1.1.4.1.2
Parent bin: Photosynthesis > photophosphorylation > photosystem I > LHC-I complex

Genes assigned to this bin (1):
- OsR498G0714623900.01
